# Carbohydrate metabolism > nucleotide sugar biosynthesis > UDP-L-arabinose biosynthesis > UDP-D-xylose 4-epimerase

Organism: Citrus clementina
Source: MapMan bin assignment (PLAZA 5.0)

Genes assigned to this bin (2):
- LOC18039586 (UDP-arabinose 4-epimerase 1)
- LOC18052109 (UDP-arabinose 4-epimerase 1)

Identifier: 3.13.7.1
Parent bin: Carbohydrate metabolism > nucleotide sugar biosynthesis > UDP-L-arabinose biosynthesis
